Pathway: Sphingolipid metabolism - Nakamurella sp. PAMC28650
KEGG pathway naka00600
Organism: Nakamurella sp. PAMC28650 (Prokaryotes > Bacteria > Actinomycetota > Nakamurella)
The steps and any description are KEGG's general ones. This genome's genes are matched to them by orthology.
Class: Metabolism > Lipid metabolism

[Reactions]
- Digalactosylceramide => Galactosylceramide. Digalactosylceramide + H2O <=> Galactosylceramide + D-Galactose (R04019, EC 3.2.1.22). Catalysed by alpha-galactosidase: H7F38_14220; alpha-galactosidase: H7F38_02270, H7F38_14120.
- Lactosylceramide => Glucosylceramide. Lactosylceramide + H2O <=> Glucosylceramide + D-Galactose (R03355, EC 3.2.1.23). Catalysed by beta-galactosidase: H7F38_14090.
- alpha-D-Galactosyl-(1->4)-beta-D-galactosyl-(1->4)-beta-D-glucosyl-(1<->1)-ceramide => Lactosylceramide. alpha-D-Galactosyl-(1->4)-beta-D-galactosyl-(1->4)-beta-D-glucosyl-(1<->1)-ceramide + H2O <=> D-Galactose + Lactosylceramide (R03618, EC 3.2.1.22). Catalysed by alpha-galactosidase: H7F38_14220; alpha-galactosidase: H7F38_02270, H7F38_14120.
